(R,R)-butane-2,3-diol biosynthesis in Streptococcus pseudoporcinus LQ 940-04

Class: Polyol metabolism. Proteins placed by automatic annotation (unreviewed entries).

Sub-pathway: (R,R)-butane-2,3-diol from pyruvate
Step 2 of 3: acetolactate decarboxylase (EC 4.1.1.5). Genes: budA (STRPS_2040, G5KAS7)
  (2S)-2-acetolactate + H(+) = (R)-acetoin + CO2 [RHEA:21580]
